Organism: Capsicum annuum
Source: MapMan bin assignment (PLAZA 5.0)

Nuclear-encoded organellar (3):
CAN.G869.29, CAN.G497.47, CAN.G1610.3

Plastid-encoded (PEP) complex (37):
CAN.G131.3, CAN.G853.39, CAN.G1738.7, CAN.G20.10, CAN.G1478.7, CAN.G1676.8, CAN.G352.47, CAN.G1738.8, CAN.G707.20, CAN.G773.6, CAN.G1233.2, CAN.G288.5, CAN.G131.14, CAN.G511.8, CAN.G774.53, CAN.G327.18, CAN.G844.3, CAN.G939.16, CAN.G407.24, CAN.G500.15, CAN.G303.16, CAN.G1648.10, CAN.G809.40, CAN.G1180.14, CAN.G1595.4,
CAN.G1045.19, CAN.G321.29, CAN.G481.32, CAN.G1478.17, CAN.G939.14, CAN.G612.1, CAN.G141.11, CAN.G174.1, CAN.G1160.2, CAN.G219.18, CAN.G664.11, CAN.G77.18

MapMan bin: RNA biosynthesis > organelle machinery > RNA polymerase activities
Identifier: 15.6.1
Parent bin: RNA biosynthesis > organelle machinery
Child terms with annotated genes: RNA biosynthesis > organelle machinery > RNA polymerase activities > nuclear-encoded organellar RNA polymerase (NEP) (3); RNA biosynthesis > organelle machinery > RNA polymerase activities > plastid-encoded RNA polymerase (PEP) complex (37)
